MapMan bin: Coenzyme metabolism
Species: Brachypodium distachyon
Database: MapMan bin assignment (PLAZA 5.0)
Identifier: 7
Child terms with annotated genes: Coenzyme metabolism > molybdenum cofactor biosynthesis (7); Coenzyme metabolism > FMN/FAD biosynthesis (19); Coenzyme metabolism > iron-sulfur cluster assembly machinery (48); Coenzyme metabolism > tetrapyrrol biosynthesis (24); Coenzyme metabolism > chlorophyll metabolism (32); Coenzyme metabolism > phylloquinone biosynthesis (11); Coenzyme metabolism > lipoic acid biosynthesis (3); Coenzyme metabolism > thiamine pyrophosphate biosynthesis (8); Coenzyme metabolism > S-adenosyl methionine (SAM) cycle (4); Coenzyme metabolism > coenzyme A biosynthesis (12); Coenzyme metabolism > tetrahydrofolate metabolism (21); Coenzyme metabolism > biotin biosynthesis (5); Coenzyme metabolism > pyridoxalphosphate biosynthesis (5); Coenzyme metabolism > prenylquinone biosynthesis (19); Coenzyme metabolism > NAD/NADP biosynthesis (14)

Coenzyme metabolism > molybdenum cofactor biosynthesis (7):
- LOC100821985 (cyclic pyranopterin monophosphate synthase, mitochondrial)
- LOC100824656 (molybdopterin biosynthesis protein CNX1)
- LOC100833860 (molybdenum cofactor sulfurase)
- LOC100842319 (adenylyltransferase and sulfurtransferase MOCS3-1)
- LOC100845715 (molybdopterin synthase sulfur carrier subunit)
- LOC100846904 (GTP 3',8-cyclase, mitochondrial)
- LOC104584667 (molybdopterin synthase catalytic subunit)

Coenzyme metabolism > FMN/FAD biosynthesis (19):
LOC100829230, LOC100843272, Bradi1g77370, LOC100829053, LOC100836975, LOC100832727, LOC100824395, LOC100842612, Bradi3g05774, LOC100844595, LOC100834441, LOC100845616, LOC100839815, LOC100830159, Bradi3g05781, LOC100834038, LOC100828179, LOC100840951, LOC100832262

Coenzyme metabolism > iron-sulfur cluster assembly machinery (48):
Bradi5g13870 LOC100822212 LOC100822876 LOC100823102 LOC100823475 LOC100823968 LOC100824010 LOC100824233 LOC100824478 LOC100824568 LOC100825467 LOC100825497 LOC100825646 LOC100825765 LOC100826697 LOC100827114 LOC100827268 LOC100827926 LOC100828120 LOC100828154 LOC100828527 LOC100828772 LOC100829427 LOC100829495 LOC100829643
LOC100830062 LOC100830659 LOC100830689 LOC100830969 LOC100831177 LOC100833210 LOC100833439 LOC100833861 LOC100834252 LOC100834688 LOC100835347 LOC100835587 LOC100836098 LOC100836414 LOC100837072 LOC100837457 LOC100839282 LOC100839397 LOC100841131 LOC100841395 LOC100841673 LOC100844370 LOC100845899

Coenzyme metabolism > tetrapyrrol biosynthesis (24):
- LOC100831263 (glutamyl-tRNA reductase-binding protein, chloroplastic)
- LOC100841654 (glutamyl-tRNA reductase 2)
- LOC100827314 (uroporphyrinogen-III synthase, chloroplastic)
- LOC100835226 (uroporphyrinogen decarboxylase 1, chloroplastic)
- LOC100840737 (delta-aminolevulinic acid dehydratase, chloroplastic)
- LOC100841507 (heme oxygenase 1, chloroplastic)
- LOC100829743 (protein FLUORESCENT IN BLUE LIGHT, chloroplastic)
- LOC100837021 (sirohydrochlorin ferrochelatase, chloroplastic)
- LOC100822473 (uroporphyrinogen decarboxylase)
- LOC100845003 (sirohydrochlorin ferrochelatase, chloroplastic)
- LOC100845120 (probable inactive heme oxygenase 2, chloroplastic)
- LOC100846216 (protein FLUORESCENT IN BLUE LIGHT, chloroplastic)
- LOC100843029 (delta-aminolevulinic acid dehydratase, chloroplastic)
- LOC100836032 (porphobilinogen deaminase, chloroplastic)
- LOC100832294 (oxygen-dependent coproporphyrinogen-III oxidase, chloroplastic)
- Bradi3g60412
- LOC100845106 (glutamate-1-semialdehyde 2,1-aminomutase, chloroplastic)
- LOC100837011 (ferrochelatase-2, chloroplastic)
- LOC100826753 (protoporphyrinogen oxidase, chloroplastic)
- LOC100832669 (glutamate--tRNA ligase, chloroplastic/mitochondrial)
- LOC100843265 (uroporphyrinogen-III C-methyltransferase)
- LOC100843857 (ferrochelatase-2, chloroplastic)
- LOC100843576 (glutamyl-tRNA reductase, chloroplastic)
- LOC100829998 (phytochromobilin:ferredoxin oxidoreductase, chloroplastic)

Coenzyme metabolism > chlorophyll metabolism (32):
- Bradi2g51592
- LOC100820955 (protein CHAPERONE-LIKE PROTEIN OF POR1, chloroplastic)
- LOC100821409 (protochlorophyllide reductase B, chloroplastic)
- LOC100821798 (geranylgeranyl diphosphate reductase)
- LOC100822302 (protein STAY-GREEN LIKE, chloroplastic)
- LOC100822795 (uncharacterized LOC100822795)
- LOC100823044 (chlorophyllide a oxygenase, chloroplastic)
- LOC100823355 (pheophytinase, chloroplastic)
- LOC100823484 (protein CHAPERONE-LIKE PROTEIN OF POR1, chloroplastic)
- LOC100824120 (chlorophyllase-1)
- LOC100824575 (magnesium-chelatase subunit ChlD, chloroplastic)
- LOC100824873 (protochlorophyllide reductase)
- LOC100826370 (magnesium-chelatase subunit ChlI, chloroplastic)
- LOC100828682 (magnesium-protoporphyrin IX monomethyl ester [oxidative] cyclase, chloroplastic)
- LOC100829664 (magnesium protoporphyrin IX methyltransferase, chloroplastic)
- LOC100831279 (protein CHAPERONE-LIKE PROTEIN OF POR1, chloroplastic)
- LOC100831513 (magnesium-chelatase subunit ChlH, chloroplastic)
- LOC100832683 (uncharacterized LOC100832683)
- LOC100833871 (chlorophyllase-1)
- LOC100835010 (pheophytinase, chloroplastic)
- LOC100835336 (chlorophyllase type 0)
- LOC100836154 (geranylgeranyl diphosphate reductase, chloroplastic)
- LOC100837008 (tetrapyrrole-binding protein, chloroplastic)
- LOC100837300 (protein STAY-GREEN, chloroplastic)
- LOC100839712 (chlorophyllase-2, chloroplastic)
- LOC100840185 (pheophorbide a oxygenase, chloroplastic)
- LOC100841031 (chlorophyll synthase, chloroplastic)
- LOC100841555 (7-hydroxymethyl chlorophyll a reductase, chloroplastic)
- LOC100842430 (probable chlorophyll(ide) b reductase NYC1, chloroplastic)
- LOC100843699 (divinyl chlorophyllide a 8-vinyl-reductase, chloroplastic)
- LOC100843855 (red chlorophyll catabolite reductase)
- LOC100846349 (chlorophyll(ide) b reductase NOL, chloroplastic)

Coenzyme metabolism > phylloquinone biosynthesis (11):
- LOC100820840 (2-carboxy-1,4-naphthoquinone phytyltransferase, chloroplastic)
- LOC100821654 (1,4-dihydroxy-2-naphthoyl-CoA thioesterase 1)
- LOC100825942 (2-succinylbenzoate--CoA ligase, chloroplastic/peroxisomal)
- LOC100826961 (1,4-dihydroxy-2-naphthoyl-CoA thioesterase 1)
- LOC100831799 (2-phytyl-1,4-beta-naphthoquinone methyltransferase, chloroplastic)
- LOC100833004 (isochorismate synthase 1, chloroplastic)
- LOC100836029 (protein VTE6, chloroplastic)
- LOC100836089 (2-phytyl-1,4-beta-naphthoquinone methyltransferase, chloroplastic)
- LOC100843372 (protein PHYLLO, chloroplastic)
- LOC100844983 (1,4-dihydroxy-2-naphthoyl-CoA synthase, peroxisomal)
- LOC100846866 (1,4-dihydroxy-2-naphthoyl-CoA thioesterase 1)

Coenzyme metabolism > lipoic acid biosynthesis (3):
LOC100840125, LOC100842681, LOC100843430

Coenzyme metabolism > thiamine pyrophosphate biosynthesis (8):
Bradi2g12822 LOC100828492 LOC100832136 LOC100833398 LOC100833618 LOC100840605 LOC100841709 LOC100843013

Coenzyme metabolism > S-adenosyl methionine (SAM) cycle (4):
LOC100824801 LOC100825651 LOC100843457 LOC100844978

Coenzyme metabolism > coenzyme A biosynthesis (12):
- Bradi2g12800
- Bradi3g03061
- LOC100821221 (phosphopantothenate--cysteine ligase 2)
- LOC100821280 (dephospho-CoA kinase)
- LOC100823025 (pantoate--beta-alanine ligase)
- LOC100824701 (dephospho-CoA kinase)
- LOC100831219 (pantothenate kinase 1)
- LOC100835250 (phosphopantothenate--cysteine ligase 1)
- LOC100835756 (phosphopantetheine adenylyltransferase 1)
- LOC100835817 (phosphopantothenoylcysteine decarboxylase)
- LOC100839438 (pantothenate kinase 2)
- LOC100844970 (3-methyl-2-oxobutanoate hydroxymethyltransferase 1, mitochondrial)

Coenzyme metabolism > tetrahydrofolate metabolism (21):
LOC100821030 LOC100844418 LOC100844926 LOC100844013 LOC100827737 LOC100831025 Bradi1g21050 LOC100841858 LOC100842725 LOC100846388 LOC100846793 LOC100823925 LOC100831282 LOC100821958 LOC100832991 LOC100844216 LOC100831995 LOC100828805 LOC100830842 Bradi2g19700 LOC100842215

Coenzyme metabolism > biotin biosynthesis (5):
- LOC100822141 (8-amino-7-oxononanoate synthase)
- LOC100835520 (biotin--protein ligase 2)
- LOC100827183 (bifunctional dethiobiotin synthetase/7,8-diamino-pelargonic acid aminotransferase, mitochondrial)
- LOC100844888 (biotin--protein ligase 2)
- LOC100827697 (biotin synthase, mitochondrial)

Coenzyme metabolism > pyridoxalphosphate biosynthesis (5):
LOC100826362, LOC100837310, LOC100842485, LOC100842691, LOC100842713

Coenzyme metabolism > prenylquinone biosynthesis (19):
- LOC100837610 (2-methyl-6-phytyl-1,4-hydroquinone methyltransferase 2, chloroplastic)
- LOC100825292 (probable homogentisate phytyltransferase 2, chloroplastic)
- Bradi3g60400
- LOC100831760 (2-methyl-6-phytyl-1,4-hydroquinone methyltransferase 2, chloroplastic)
- LOC100838272 (ubiquinone biosynthesis O-methyltransferase, mitochondrial)
- LOC100826883 (probable 4-coumarate--CoA ligase 1)
- Bradi2g12055
- LOC100823739 (ubiquinone biosynthesis monooxygenase COQ6, mitochondrial)
- LOC100845887 (2-methoxy-6-polyprenyl-1,4-benzoquinol methylase, mitochondrial)
- LOC100842528 (probable 4-coumarate--CoA ligase 4)
- LOC100845913 (probable 4-coumarate--CoA ligase 5)
- LOC100835317 (protein ABC transporter 1, mitochondrial)
- LOC100835146 (probable solanesyl-diphosphate synthase 3, chloroplastic)
- LOC100837237 (solanesyl-diphosphate synthase 1, mitochondrial)
- LOC100837511 (ubiquinone biosynthesis protein COQ9, mitochondrial)
- LOC100845657 (ubiquinone biosynthesis protein COQ4 homolog, mitochondrial)
- LOC100842862 (probable 4-coumarate--CoA ligase 3)
- LOC100826224 (solanesyl-diphosphate synthase 2, chloroplastic)
- LOC100836460 (probable 4-coumarate--CoA ligase 2)

Coenzyme metabolism > NAD/NADP biosynthesis (14):
- Bradi2g26930
- LOC100825078 (glutamine-dependent NAD(+) synthetase)
- LOC100826077 (probable NAD kinase 2, chloroplastic)
- LOC100826420 (nicotinate phosphoribosyltransferase 2)
- LOC100826438 (probable NAD kinase 1)
- LOC100826776 (caffeic acid 3-O-methyltransferase)
- LOC100827434 (nicotinate phosphoribosyltransferase 2)
- LOC100832195 (nicotinate-nucleotide pyrophosphorylase [carboxylating], chloroplastic)
- LOC100835587 (quinolinate synthase, chloroplastic)
- LOC100840144 (nicotinamidase 1)
- LOC100840441 (L-aspartate oxidase, chloroplastic)
- LOC100842773 (nicotinamide/nicotinic acid mononucleotide adenylyltransferase)
- LOC100843089 (probable NADH kinase)
- LOC104585388 (nicotinamidase 2)
